Organism: Zea mays
Source: MapMan bin assignment (MapMan store resource 537)

Genes assigned to this bin (4):
LOC103626103, LOC542241, LOC103631568, LOC542240

MapMan bin: RNA biosynthesis > RNA polymerase II-dependent transcription > transcription co-activation > TFIId complex > TATA-box-binding component
Identifier: 15.3.4.2.1
Parent bin: RNA biosynthesis > RNA polymerase II-dependent transcription > transcription co-activation > TFIId complex
